Organism: Homo sapiens

Components:
1. NFIC (Nuclear factor 1 C-type, UniProt P08651)
2. BIRC2 (Baculoviral IAP repeat-containing protein 2, UniProt Q13490)

hu.MAP: huMAP3_00079.1
Evidence: machine learning method evidence used in automatic assertion (ECO:0008004)

Complex: Predicted complex BIRC2-NFIC
Complex Portal accession: CPX-11702